Flavobacterium_frigidarium_S26_bc22_testmultiplegenomes (TheMEMOLab/SalmonMicrobialGenomeAtlas_SMGA): genome-scale metabolic model of Flavobacterium frigidarium
File Flavobacterium_frigidarium_S26_bc22_testmultiplegenomes.mat in the GitHub repository TheMEMOLab/SalmonMicrobialGenomeAtlas_SMGA.
Created by DEMETER, Molecular Systems Physiology group

The model has 1057 reactions, 1004 metabolites and 723 genes. Metabolites by compartment: cytosol 942, extracellular space 62.

Subsystems (reactions, genes):
- Glycerophospholipid metabolism: 128, 23
- Fatty acid synthesis: 96, 18
- Exchange/demand reaction: 69, 102
- Transport, extracellular: 66, 51
- Nucleotide interconversion: 61, 38
- Cell wall biosynthesis: 33, 25
- Lipopolysaccharide biosynthesis: 31, 16
- Valine, leucine, and isoleucine metabolism: 30, 22
- Glycolysis/gluconeogenesis: 29, 31
- Folate metabolism: 22, 19
- Pyrimidine synthesis: 22, 10
- Methionine and cysteine metabolism: 20, 26
- Citric acid cycle: 18, 15
- Arginine and proline metabolism: 18, 11
- Pyruvate metabolism: 18, 23
- Peptide metabolism: 18, 4
- Ubiquinone and other terpenoid-quinone biosynthesis: 18, 7
- Glycine, serine, alanine, and threonine metabolism: 17, 24
- Reactions with no subsystem: 17, 41
- Histidine metabolism: 16, 15
- Phenylalanine metabolism: 15, 16
- Tryptophan metabolism: 14, 12
- Purine synthesis: 13, 11
- Pentose phosphate pathway: 13, 12
- Vitamin B12 metabolism: 12, 5
- CoA synthesis: 12, 8
- Lysine metabolism: 11, 8
- NAD metabolism: 11, 11
- Pyrimidine catabolism: 10, 8
- Vitamin B6 metabolism: 10, 6
- Alanine and aspartate metabolism: 10, 15
- Vitamin B2 metabolism: 10, 10
- Fatty acid oxidation: 9, 9
- Purine catabolism: 9, 10
- Glutamate metabolism: 9, 14
- Heme synthesis: 9, 9
- Fructose and mannose metabolism: 9, 12
- Tyrosine metabolism: 7, 11
- Aminosugar metabolism: 7, 11
- Thiamine metabolism: 7, 6
- Terpenoid backbone biosynthesis: 7, 2
- Urea cycle: 6, 11
- Butanoate metabolism: 6, 11
- Biotin metabolism: 6, 7
- Pentose and glucuronate interconversions: 5, 5
- Glutathione metabolism: 5, 6
- Propanoate metabolism: 5, 8
- Starch and sucrose metabolism: 5, 5
- Cholesterol metabolism: 5, 3
- Squalene and cholesterol synthesis: 5, 4
- Galactose metabolism: 5, 8
- Beta-alanine metabolism: 4, 3
- Nucleotide salvage pathway: 4, 4
- Tetrahydrobiopterin metabolism: 4, 8
- Glyoxylate and dicarboxylate metabolism: 4, 6
- Sulfur metabolism: 4, 8
- Unassigned: 4, 5
- Others: 3, 5
- ROS detoxification: 3, 9
- Aminobenzoate degradation: 2, 2
- Nucleotide sugar metabolism: 2, 4
- Benzoate degradation: 1, 2
- Caprolactam degradation: 1, 1
- Miscellaneous: 1, 2
- Inorganic ion metabolism: 1, 1
- Geraniol degradation: 1, 1
- Biosynthesis of siderophore group nonribosomal peptides: 1, 1
- Oxidative phosphorylation: 1, 1
- Selenoamino acid metabolism: 1, 1
- CoA catabolism: 1, 1